UMP biosynthesis via salvage pathway in Rippkaea orientalis PCC 8801

Class: Pyrimidine metabolism. Proteins placed by automatic annotation (unreviewed entries).

Sub-pathway: UMP from uracil
Step 1 of 1: uracil phosphoribosyltransferase (EC 2.4.2.9). Genes: PCC8801_0887 (B7JZM2)
  UMP + diphosphate = 5-phospho-alpha-D-ribose 1-diphosphate + uracil [RHEA:13017]
